Protein homeostasis > ubiquitin-proteasome system > membrane-associated protein degradation > ER-associated protein degradation (ERAD) > delivery to proteasome > ubiquitin shuttling factor (DSK2)
Spirodela polyrhiza, MapMan bin assignment (PLAZA 5.0)

Identifier: 19.2.4.2.4.3
Parent bin: Protein homeostasis > ubiquitin-proteasome system > membrane-associated protein degradation > ER-associated protein degradation (ERAD) > delivery to proteasome

Genes assigned to this bin (1):
- Spipo11G0046000
